Organism: Haloarcula hispanica N601. Proteins placed by automatic annotation (unreviewed entries).

Member: pyruvate, water dikinase (EC 2.7.9.2). Genes: HISP_11830 (V5TPU2)
  pyruvate + ATP + H2O = phosphoenolpyruvate + AMP + phosphate + 2 H(+) [RHEA:11364]
Member: glucose-6-phosphate isomerase (EC 5.3.1.9). Genes: pgi (HISP_02405, V5TIF8)
  alpha-D-glucose 6-phosphate = beta-D-fructose 6-phosphate [RHEA:11816]
Member: triose-phosphate isomerase (EC 5.3.1.1). Genes: tpiA (HISP_05675, V5TKK7)
  D-glyceraldehyde 3-phosphate = dihydroxyacetone phosphate [RHEA:18585]

Pathway: gluconeogenesis (carbohydrate biosynthesis) in Haloarcula hispanica N601.
